Organism: Cryobacterium lactosi. Proteins placed by automatic annotation (unreviewed entries).

Sub-pathway: D-ribose 5-phosphate from beta-D-ribopyranose
Step 2 of 2: ribokinase (EC 2.7.1.15). Genes: rbsK (E3T61_01935, A0A4R9C1B6)
  D-ribose + ATP = D-ribose 5-phosphate + ADP + H(+) [RHEA:13697]

Not placed at a step:
Member: deoxyribokinase (EC 2.7.1.229). Genes: deoK (E3T61_18840, A0A4V3IWB1)
  2-deoxy-D-ribose + ATP = 2-deoxy-D-ribose 5-phosphate + ADP + H(+) [RHEA:30871]

Pathway: D-ribose degradation (carbohydrate metabolism) in Cryobacterium lactosi.
